Hexose metabolism in Edaphosphingomonas fennica

Class: Carbohydrate metabolism. Proteins placed by automatic annotation (unreviewed entries).

Member: aldose 1-epimerase (EC 5.1.3.3). Genes: CV103_20655 (A0A2T4HLP1), CV103_14025 (A0A2T4HT46)
  alpha-D-glucose = beta-D-glucose [RHEA:10264]
